Photosynthesis > photophosphorylation > chlororespiration > NADH dehydrogenase-like (NDH) complex > subcomplex A > component NdhL
Capsicum annuum, MapMan bin assignment (PLAZA 5.0)

Identifier: 1.1.8.1.2.5
Parent bin: Photosynthesis > photophosphorylation > chlororespiration > NADH dehydrogenase-like (NDH) complex > subcomplex A

Genes assigned to this bin (1):
- CAN.G439.27
